Peptidyl-diphthamide biosynthesis in Halorientalis persicus

Class: Protein modification. Proteins placed by automatic annotation (unreviewed entries).

Member: diphthine synthase (EC 2.1.1.98). Genes: dphB (SAMN05216388_102248, A0A1H8THA5)
  2-[(3S)-amino-3-carboxypropyl]-L-histidyl-[translation elongation factor 2] + 3 S-adenosyl-L-methionine = diphthine-[translation elongation factor 2] + 3 S-adenosyl-L-homocysteine + 3 H(+) [RHEA:36415]
Member: 2-(3-amino-3-carboxypropyl)histidine synthase (EC 2.5.1.108). Genes: SAMN05216388_1005198 (A0A1H8JWB8)
  L-histidyl-[translation elongation factor 2] + S-adenosyl-L-methionine = 2-[(3S)-amino-3-carboxypropyl]-L-histidyl-[translation elongation factor 2] + S-methyl-5'-thioadenosine + H(+) [RHEA:36783]
